Organism: Lacibacter luteus. Proteins placed by automatic annotation (unreviewed entries).

Sub-pathway: alpha-ribazole from 5,6-dimethylbenzimidazole
Step 1 of 2: nicotinate-nucleotide--dimethylbenzimidazole phosphoribosyltransferase (EC 2.4.2.21). Genes: cobT (ESA94_11675, A0A4Q1CHY6)
  5,6-dimethylbenzimidazole + nicotinate beta-D-ribonucleotide = alpha-ribazole 5'-phosphate + nicotinate + H(+) [RHEA:11196]

Pathway: alpha-ribazole biosynthesis (nucleoside biosynthesis) in Lacibacter luteus.
